Neuroactive ligand-receptor interaction - Rhinopithecus bieti (black snub-nosed monkey)
KEGG pathway rbb04080
Organism: Rhinopithecus bieti (black snub-nosed monkey) (Eukaryotes > Animals > Mammals > Primates)
Genes are placed on KEGG's reference pathway by orthology. The organism may not use every step.
Class: Environmental Information Processing > Signaling molecules and interaction

[Interactions and regulation (reference wiring, genes placed by orthology)]
Acetylcholine activates CHRM1 group (CHRM1, CHRM2, CHRM3, CHRM4, CHRM5).
L-Adrenaline/L-Noradrenaline activates ADRA1A group (ADRA1A, ADRA1B, ADRA1D, ADRA2A, ADRA2B, ADRB1, ADRB2, ADRB3, 108525445 [ADRA2C]).
Dopamine activates DRD2 group (DRD2, DRD3, DRD4, DRD5, 108523462 [DRD1], 108523468 [DRD1]).
GHRL activates GHSR.
KISS1 activates KISS1R.
POMC activates MC1R group (MC1R, MC2R, MC3R, MC4R, MC5R).
F2 group (F2, PLG, CTSG, GZMA, 108525841 [PRSS1_2_3], 108525851 [PRSS1_2_3], 108526176 [PRSS1_2_3], 108526177 [PRSS1_2_3], 108526178 [PRSS1_2_3], 108526180 [PRSS1_2_3], 108526181 [PRSS1_2_3], 108526182 [PRSS1_2_3], 108541512 [PRSS1_2_3]) activates F2R group (F2R, F2RL1, F2RL2, 108534255 [F2RL3], 108534287 [F2RL3]).
UTS2/UTS2B activates UTS2R.
AVP activates AVPR1A group (AVPR1A, AVPR1B, AVPR2, 108535070 [AVPR2]).
Anandamide/2-Arachidonoylglycerol activates CNR1/CNR2.
2-Acetyl-1-alkyl-sn-glycero-3-phosphocholine activates PTAFR.
CALCB group (CALCB, CALCA, ADM, ADM2, IAPP) activates CALCR/CALCRL.
CRH group (CRH, UCN, UCN2, UCN3) activates CRHR1/CRHR2.
Calcitonin activates CALCR/CALCRL.
SLURP1 group (SLURP1, SLURP2, LYPD6, LYPD6B, LYNX1, PATE2, PATE1, PATE3, PATE4) activates CHRNA1 group (CHRNA1, CHRNA2, CHRNA3, CHRNA5, CHRNA6, CHRNA7, CHRNA9, CHRNA10, CHRNB1, CHRNB2, CHRNB3, CHRNB4, CHRND, CHRNE, CHRNG, 108535298 [CHRNA4]).
N-Acetylaspartylglutamate activates GRIN1 group (GRIN1, GRIN2A, GRIN2B, GRIN2C, GRIN2D, GRIN3A, GRIN3B).
4-Aminobutanoate activates GABRA3 group (GABRA3, GABRA4, GABRA5, GABRA1, GABRA6, GABRA2, GABRB1, GABRB3, GABRB2, GABRD, GABRE, GABRG3, GABRG2, GABRG1, GABRP, GABRR2, GABRR1, GABRR3, GABRQ).
Acetylcholine activates CHRNA1 group.
Serotonin activates HTR1F group (HTR1F, HTR1A, HTR1E, HTR1B, HTR1D, HTR2A, HTR2B, HTR4, HTR5A, HTR6, HTR7, 108517033 [HTR2], 108517034 [HTR2], 108544981 [HTR5]).
Histamine activates HRH1 group (HRH1, HRH2, HRH3, HRH4).
Tyramine/Tryptamine/Octopamine activates TAAR5 group (TAAR5, TAAR1, 108534334 [TAAR], 108534343 [TAAR], 108534344 [TAAR], 108534349 [TAAR]).
MLN activates MLNR.
NMU/NMS activates NMUR1/NMUR2.
NPFF/NPVF activates NPFFR1/NPFFR2.
PRLH activates PRLHR.
PMCH activates MCHR1/MCHR2.
GNRH2/GNRH1 activates GNRHR/108531432 [GNRHR].
TRH activates TRHR.
GIP activates GIPR.
GCG activates GCGR.
GCG activates GLP1R/GLP2R.
ATP/UTP/ADP activates P2RX1 group (P2RX1, P2RX2, P2RX3, P2RX4, P2RX5, P2RX7, P2RX6).
L-Glutamate activates GRIA1 group (GRIA1, GRIA2, GRIA4, GRIK1, GRIK3, GRIK4, GRID2, GRIN1, GRIN2A, GRIN2B, GRIN2C, GRIN2D, GRIN3A, GRIN3B, 108528828 [GRIA3], 108512380 [GRIK2], 108513878 [GRIK5]).
L-Aspartate activates GRIA1 group.
L-Cysteate activates GRIA1 group.
L-Homocysteic acid activates GRIA1 group.
APELA activates APLNR.
AGT activates AGTR1/AGTR2.
APLN activates APLNR.
NPY/PYY/PPY activates NPY1R group (NPY1R, NPY2R, NPY4R, NPY5R, GPR83).
NPW/NPB activates NPBWR1/NPBWR2.
NPS activates NPSR1.
FSHB/CGA activates FSHR.
LHB/CGA/108524866 [LHB] activates LHCGR.
TSHB/CGA activates TSHR.
GPHA2/GPHB5 activates TSHR.
Melatonin activates MTNR1A/MTNR1B/GPR50.
1-Acyl-sn-glycerol 3-phosphate activates LPAR4 group (LPAR4, LPAR1, LPAR2, LPAR3).
GHRH activates GHRHR.
PTH/PTH2 activates PTH1R/PTH2R.
ADCYAP1 activates ADCYAP1R1.
Glycine activates GLRA1/GLRA3/GLRB.
beta-Alanine activates GLRA1/GLRA3/GLRB.
Taurine activates GLRA1/GLRA3/GLRB.
N-Arachidonyldopamine activates TRPV1.
NMB/GRP activates BRS3/108538515 [NMBR].
KNG1 activates BDKRB1/BDKRB2.
C3 activates C3AR1.
Bombesin activates BRS3/108538515 [NMBR].
NTS activates NTSR1/NTSR2.
POMC/PDYN/PNOC activates OPRD1 group (OPRD1, OPRK1, OPRM1, OPRL1).
QRFP activates 108520899 [QRFPR].
Morphine activates OPRD1 group.
Endomorphin-1/Endomorphin-2 activates OPRD1 group.
Prostaglandin D2 activates PTGDR.
Prostaglandin E2 activates PTGER1 group (PTGER1, PTGER2, PTGER3, PTGER4).
Sphingosine 1-phosphate/Sphinganine 1-phosphate activates S1PR1 group (S1PR1, S1PR3, S1PR2, S1PR4, S1PR5).
Leukotriene B4 activates LTB4R/LTB4R2.
SCT activates SCTR.
VIP activates VIPR1/VIPR2.
N-Oleoyldopamine activates TRPV1.
Anandamide activates TRPV1.
Porphyrin activates TSPO/TSPO2.
Palmitoylethanolamide activates TRPV1.
C5 activates C5AR1.
CCK activates CCKAR/CCKBR.
VGF activates C3AR1.
Lipoxin A4 activates FPR1/FPR2.
OXT activates OXTR.
SST activates SSTR1 group (SSTR1, SSTR2, SSTR3, SSTR4, SSTR5).
HCRT activates HCRTR1/108526337 [HCRTR2].
Prostaglandin F2alpha activates PTGFR.
Prostaglandin I2 activates PTGIR.
Thromboxane A2 activates TBXA2R.
AGT activates MAS1.
RLN2 group (RLN2, RLN3, INSL3, INSL5) activates RXFP1 group (RXFP1, RXFP2, RXFP3, RXFP4).
L-Glutamate/L-Aspartate/L-Cysteate activates GRM2 group (GRM2, GRM3, GRM4, GRM5, GRM6, GRM7, GRM8).
108511984 [GH] group (108511984 [GH], 108536240 [GH], 108536264 [GH], 108536266 [GH], 108536269 [GH]) activates GHR.
Cortisol activates NR3C1.
Triiodothyronine/Thyroxine activates THRA/THRB.
EDN1 group (EDN1, EDN2, EDN3, 108525089 [EDN3]) activates EDNRA/EDNRB.
GAL/GALP activates GALR1/GALR2/GALR3.
SPX activates GALR1/GALR2/GALR3.
TAC1/TAC4 activates TACR1.
TAC1 activates TACR2.
TAC3 activates TACR3.
Adenosine activates ADORA1 group (ADORA1, ADORA2A, ADORA2B, ADORA3).
ATP/UTP/ADP activates P2RY2 group (P2RY2, P2RY1, P2RY4, P2RY6, LPAR6, LPAR4, GPR35, P2RY14, P2RY8, P2RY11, P2RY13, 108517890 [P2RY10], 108524309 [P2RY10], 108525787 [P2RY10], 108522190 [P2RY11]).
Leukotriene C4/Leukotriene D4/Leukotriene E4 activates CYSLTR1/CYSLTR2/108525697 [CYSLTR2].
4-Aminobutanoate activates GABBR1/GABBR2/GPR156.
LEP activates LEPR.
PRL activates PRLR.
Progesterone activates PGRMC2/PGRMC1.
Progesterone activates PAQR6/PAQR9.
Progesterone activates the complex of PGRMC2/PGRMC1 + TMEM97.

[Genes]
108511984: growth hormone [K05438]
MC1R (108512034): LOW QUALITY PROTEIN: melanocyte-stimulating hormone receptor [K04199]
GHRL (108512294): appetite-regulating hormone [K05254]
108512380: LOW QUALITY PROTEIN: glutamate receptor ionotropic, kainate 2-like [K05202]
NMS (108512538): neuromedin-S [K25690]
ADM (108512629): ADM isoform X1 [K12333]
TBXA2R (108512663): thromboxane A2 receptor [K04264]
S1PR4 (108512681): sphingosine 1-phosphate receptor 4 [K04293]
SSTR3 (108512757): somatostatin receptor type 3 [K04219]
F2RL2 (108513074): proteinase-activated receptor 3 [K04235]
F2R (108513076): proteinase-activated receptor 1 isoform X1 [K03914]
F2RL1 (108513086): proteinase-activated receptor 2 [K04234]
P2RY1 (108513163): P2Y purinoceptor 1 [K04270]
GRIA4 (108513175): glutamate receptor 4 isoform X1 [K05200]
CHRNA6 (108513373): neuronal acetylcholine receptor subunit alpha-6 [K04808]
CHRNB3 (108513374): neuronal acetylcholine receptor subunit beta-3 [K04814]
PGRMC2 (108513380): membrane-associated progesterone receptor component 2 isoform X1 [K17278]
GLP2R (108513509): glucagon-like peptide 2 receptor isoform X1 [K04582]
TAC1 (108513521): protachykinin-1 isoform X1 [K05239]
ADRB3 (108513564): LOW QUALITY PROTEIN: beta-3 adrenergic receptor [K04143]
GABRP (108513593): gamma-aminobutyric acid receptor subunit pi [K05189]
PTGER2 (108513697): prostaglandin E2 receptor EP2 subtype [K04259]
PTGDR (108513698): prostaglandin D2 receptor [K04332]
PRLHR (108513850): LOW QUALITY PROTEIN: prolactin-releasing peptide receptor [K04314]
108513878: glutamate receptor ionotropic, kainate 5 isoform X1 [K05205]
QRFP (108513960): orexigenic neuropeptide QRFP [K25693]
LPAR1 (108513979): lysophosphatidic acid receptor 1 [K04289]
TSPO (108514009): translocator protein [K05770]
GABRE (108514033): gamma-aminobutyric acid receptor subunit epsilon isoform X1 [K05185]
EDNRA (108514049): endothelin-1 receptor isoform X1 [K04197]
CHRNB1 (108514407): acetylcholine receptor subunit beta [K04812]
NPFF (108514624): pro-FMRFamide-related neuropeptide FF isoform X1 [K05247]
PTGER1 (108514763): prostaglandin E2 receptor EP1 subtype [K04258]
RLN3 (108514782): relaxin-3 [K22000]
P2RX3 (108514836): P2X purinoceptor 3 [K05217]
APLNR (108514866): apelin receptor [K04174]
ADORA1 (108514998): adenosine receptor A1 isoform X1 [K04265]
MTNR1B (108515031): melatonin receptor type 1B [K04286]
GRM3 (108515138): metabotropic glutamate receptor 3 [K04606]
CCKAR (108515174): cholecystokinin receptor type A [K04194]
HTR6 (108515276): 5-hydroxytryptamine receptor 6 [K04162]
HTR1F (108515322): LOW QUALITY PROTEIN: 5-hydroxytryptamine receptor 1F [K04153]
PAQR6 (108515514): progestin and adipoQ receptor family member 6 isoform X1 [K26169]
RXFP4 (108515539): relaxin-3 receptor 2 [K08398]
FSHB (108515635): follitropin subunit beta [K05250]
LPAR2 (108515641): lysophosphatidic acid receptor 2 [K04291]
CNR1 (108515682): cannabinoid receptor 1 isoform X1 [K04277]
APLN (108515938): apelin [K05225]
NTSR2 (108516062): LOW QUALITY PROTEIN: neurotensin receptor type 2 [K04212]
MAS1 (108516169): proto-oncogene Mas [K04303]
GRM4 (108516261): metabotropic glutamate receptor 4 isoform X1 [K04607]
MLN (108516265): promotilin isoform X1 [K05265]
GIP (108516414): gastric inhibitory polypeptide [K05258]
P2RY8 (108516662): P2Y purinoceptor 8 isoform X1 [K08386]
CHRNA9 (108516692): neuronal acetylcholine receptor subunit alpha-9 [K04810]
HTR1A (108516728): 5-hydroxytryptamine receptor 1A [K04153]
108517033: 5-hydroxytryptamine receptor 2C [K04157]
108517034: LOW QUALITY PROTEIN: 5-hydroxytryptamine receptor 2C-like [K04157]
P2RY13 (108517143): LOW QUALITY PROTEIN: P2Y purinoceptor 13 [K08388]
P2RY14 (108517144): P2Y purinoceptor 14 [K04299]
PTH1R (108517650): parathyroid hormone/parathyroid hormone-related peptide receptor isoform X1 [K04585]
NPSR1 (108517838): neuropeptide S receptor [K08376]
VGF (108517862): neurosecretory protein VGF [K25695]
108517890: LOW QUALITY PROTEIN: putative P2Y purinoceptor 10 [K04274]
UTS2 (108517954): urotensin-2 isoform X1 [K05248]
GRIK1 (108518015): glutamate receptor ionotropic, kainate 1 isoform X1 [K05201]
PTAFR (108518184): platelet-activating factor receptor [K04279]
AGTR1 (108518305): type-1 angiotensin II receptor [K04166]
HCRT (108518323): orexin [K05246]
CHRNA1 (108518524): LOW QUALITY PROTEIN: acetylcholine receptor subunit alpha [K04803]
HCRTR1 (108518570): orexin receptor type 1 [K04238]
CHRM5 (108518797): muscarinic acetylcholine receptor M5 [K04133]
BDKRB2 (108519129): LOW QUALITY PROTEIN: B2 bradykinin receptor [K03916]
BDKRB1 (108519130): B1 bradykinin receptor [K03915]
CHRM4 (108519241): muscarinic acetylcholine receptor M4 [K04132]
HRH1 (108519323): histamine H1 receptor [K04149]
NPW (108519372): neuropeptide W [K23141]
SSTR5 (108519397): somatostatin receptor type 5 [K04221]
DRD3 (108519483): D(3) dopamine receptor isoform X1 [K04146]
NPS (108519563): neuropeptide S [K25691]
TAC3 (108519716): tachykinin-3 [K05240]
DRD4 (108519717): D(4) dopamine receptor [K04147]
GHRH (108519833): somatoliberin [K05260]
TRH (108519907): thyrotropin releasing hormone [K05253]
S1PR1 (108519966): sphingosine 1-phosphate receptor 1 [K04288]
GPR50 (108520132): melatonin-related receptor [K04287]
RXFP1 (108520371): relaxin receptor 1 [K04306]
BRS3 (108520430): bombesin receptor subtype-3 [K04170]
SSTR4 (108520657): somatostatin receptor type 4 [K04220]
P2RX1 (108520720): P2X purinoceptor 1 isoform X1 [K05215]
108520899: LOW QUALITY PROTEIN: pyroglutamylated RFamide peptide receptor-like [K08378]
ADRA2B (108520938): alpha-2B adrenergic receptor [K04139]
HTR5A (108521018): 5-hydroxytryptamine receptor 5A [K04161]
GPR35 (108521094): LOW QUALITY PROTEIN: G-protein coupled receptor 35 [K04276]
HTR1E (108521244): 5-hydroxytryptamine receptor 1E [K04153]
GALR3 (108521431): galanin receptor type 3 [K04232]
VIPR2 (108521707): vasoactive intestinal polypeptide receptor 2 isoform X1 [K04590]
F2 (108521952): prothrombin [K01313; EC 3.4.21.5]
HTR2A (108521967): 5-hydroxytryptamine receptor 2A [K04157]
GABRA3 (108522109): gamma-aminobutyric acid receptor subunit alpha-3 [K05175]
ADORA2B (108522165): adenosine receptor A2b [K04267]
108522190: P2Y purinoceptor 11 [K08387]
MTNR1A (108522437): melatonin receptor type 1A [K04285]
TRPV1 (108523095): transient receptor potential cation channel subfamily V member 1 isoform X1 [K05222]
P2RX5 (108523100): P2X purinoceptor 5 isoform X1 [K05219]
GRIN2D (108523108): glutamate receptor ionotropic, NMDA 2D [K05212]
NPY (108523352): pro-neuropeptide Y [K05232]
108523462: D(1A) dopamine receptor [K04144]
108523468: LOW QUALITY PROTEIN: D(1A) dopamine receptor-like [K04144]
HRH2 (108523474): histamine H2 receptor isoform X1 [K04150]
LHB (108523623): lutropin subunit beta [K08521]
CYSLTR1 (108523977): LOW QUALITY PROTEIN: cysteinyl leukotriene receptor 1 [K04322]
NPVF (108524007): pro-FMRFamide-related neuropeptide VF [K25692]
FPR2 (108524151): N-formyl peptide receptor 2 [K04173]
FPR1 (108524153): fMet-Leu-Phe receptor [K04172]
108524309: putative P2Y purinoceptor 10 [K04274]
GALP (108524332): galanin-like peptide [K25482]
GRIK4 (108524449): glutamate receptor ionotropic, kainate 4 [K05204]
GABRQ (108524489): gamma-aminobutyric acid receptor subunit theta [K05192]
RXFP2 (108524799): LOW QUALITY PROTEIN: relaxin receptor 2 [K04307]
CHRNE (108524827): acetylcholine receptor subunit epsilon [K04817]
108524866: lutropin subunit beta [K08521]
GALR1 (108525038): galanin receptor type 1 [K04230]
UTS2R (108525083): urotensin-2 receptor [K04241]
108525089: endothelin-3 [K05227]
108525445: alpha-2C adrenergic receptor [K04140]
108525697: LOW QUALITY PROTEIN: cysteinyl leukotriene receptor 2-like [K04323]
108525787: LOW QUALITY PROTEIN: putative P2Y purinoceptor 10 [K04274]
108525841: trypsin-2-like [K01312; EC 3.4.21.4]
108525851: putative trypsin-6 [K01312; EC 3.4.21.4]
108526176: trypsin-2 isoform X1 [K01312; EC 3.4.21.4]
108526177: trypsin-1 isoform X1 [K01312; EC 3.4.21.4]
108526178: putative trypsin-6 isoform X1 [K01312; EC 3.4.21.4]
108526180: LOW QUALITY PROTEIN: putative trypsin-6 [K01312; EC 3.4.21.4]
108526181: trypsin-2-like isoform X1 [K01312; EC 3.4.21.4]
108526182: putative trypsin-6 isoform X1 [K01312; EC 3.4.21.4]
P2RY4 (108526319): P2Y purinoceptor 4 [K04271]
108526337: orexin receptor type 2 [K04239]
GHR (108526376): LOW QUALITY PROTEIN: growth hormone receptor [K05080]
MC4R (108526391): melanocortin receptor 4 [K04202]
CHRNB2 (108526637): neuronal acetylcholine receptor subunit beta-2 isoform X1 [K04813]
NPBWR1 (108526925): neuropeptides B/W receptor type 1 [K05268]
UCN2 (108527022): urocortin-2 [K05257]
LHCGR (108527512): lutropin-choriogonadotropic hormone receptor [K04248]
LPAR3 (108527700): LOW QUALITY PROTEIN: lysophosphatidic acid receptor 3 [K04294]
THRA (108527798): thyroid hormone receptor alpha [K05547]
RLN2 (108527806): prorelaxin H2 [K21998]
PLG (108527991): plasminogen [K01315; EC 3.4.21.7]
ADORA3 (108528084): adenosine receptor A3 isoform X1 [K04268]
TSHB (108528124): thyrotropin subunit beta [K05251]
GLP1R (108528361): glucagon-like peptide 1 receptor [K04581]
TSPO2 (108528376): translocator protein 2 [K05770]
GABBR1 (108528421): gamma-aminobutyric acid type B receptor subunit 1 isoform X1 [K04615]
MCHR1 (108528458): melanin-concentrating hormone receptor 1 [K04320]
CALCR (108528482): calcitonin receptor [K04576]
MC3R (108528504): melanocortin receptor 3 [K04201]
RXFP3 (108528721): relaxin-3 receptor 1 [K08397]
CRH (108528802): corticoliberin [K05256]
108528828: LOW QUALITY PROTEIN: glutamate receptor 3-like [K05199]
GLRB (108528988): glycine receptor subunit beta [K05196]
GRIA2 (108529017): glutamate receptor 2 isoform X1 [K05198]
NPY2R (108529028): neuropeptide Y receptor type 2 [K04205]
EDNRB (108529118): endothelin B receptor [K04198]
OGFRL1 (108529215): opioid growth factor receptor-like protein 1 isoform X1 [K27951]
CRHR1 (108529368): corticotropin-releasing factor receptor 1 isoform X1 [K04578]
DRD5 (108529476): D(1B) dopamine receptor [K05840]
CTSG (108529494): cathepsin G [K01319; EC 3.4.21.20]
P2RX4 (108529639): P2X purinoceptor 4 isoform X1 [K05218]
P2RX7 (108529640): P2X purinoceptor 7 [K05220]
LPAR4 (108529808): lysophosphatidic acid receptor 4 [K04275]
UCN3 (108529895): urocortin-3 [K05257]
OXT (108529970): oxytocin-neurophysin 1 [K05243]
AVP (108529971): vasopressin-neurophysin 2-copeptin [K05242]
PDYN (108529978): proenkephalin-B [K15840]
GNRH2 (108529998): progonadoliberin-2 isoform X1 [K05252]
GABRB1 (108530027): gamma-aminobutyric acid receptor subunit beta-1 isoform X1 [K05181]
GABRA4 (108530028): gamma-aminobutyric acid receptor subunit alpha-4 isoform X1 [K05175]
OPRD1 (108530035): delta-type opioid receptor [K04213]
NR3C1 (108530225): glucocorticoid receptor isoform X1 [K05771]
GRIN2B (108530279): glutamate receptor ionotropic, NMDA 2B [K05210]
GNRHR (108530291): gonadotropin-releasing hormone receptor isoform X1 [K04280]
PRL (108530294): prolactin isoform X1 [K05439]
NPFFR1 (108530322): neuropeptide FF receptor 1 [K04240]
EDN2 (108530326): endothelin-2 [K16367]
TACR2 (108530363): substance-K receptor isoform X1 [K04223]
UTS2B (108530430): urotensin-2B [K24267]
KNG1 (108530457): kininogen-1 isoform X1 [K03898]
SST (108530466): somatostatin [K05237]
PGRMC1 (108530532): LOW QUALITY PROTEIN: membrane-associated progesterone receptor component 1 [K17278]
ADCYAP1 (108530575): LOW QUALITY PROTEIN: pituitary adenylate cyclase-activating polypeptide [K05262]
MLNR (108530698): LOW QUALITY PROTEIN: motilin receptor [K05266]
CYSLTR2 (108530706): LOW QUALITY PROTEIN: cysteinyl leukotriene receptor 2 [K04323]
LPAR6 (108530743): lysophosphatidic acid receptor 6 [K04273]
GRM8 (108530774): metabotropic glutamate receptor 8 isoform X1 [K04610]
TSHR (108530805): thyrotropin receptor isoform X1 [K04249]
APELA (108530868): apelin receptor early endogenous ligand [K25355]
NPY5R (108530880): neuropeptide Y receptor type 5 [K04207]
NPY1R (108530882): neuropeptide Y receptor type 1 isoform X1 [K04204]
OXTR (108530949): oxytocin receptor [K04229]
GRM7 (108530952): metabotropic glutamate receptor 7 isoform X1 [K04609]
GZMA (108530978): granzyme A [K01352; EC 3.4.21.78]
GIPR (108531059): gastric inhibitory polypeptide receptor [K04580]
PTGIR (108531067): LOW QUALITY PROTEIN: prostacyclin receptor [K04263]
HTR1B (108531259): 5-hydroxytryptamine receptor 1B [K04153]
108531432: LOW QUALITY PROTEIN: gonadotropin-releasing hormone II receptor-like [K04280]
NMU (108531623): neuromedin-U isoform X1 [K05249]
TACR1 (108531692): substance-P receptor [K04222]
CHRNA7 (108531792): neuronal acetylcholine receptor subunit alpha-7 [K04809]
GRID2 (108531871): glutamate receptor ionotropic, delta-2 [K05207]
GRIA1 (108532018): LOW QUALITY PROTEIN: glutamate receptor 1 [K05197]
GLRA1 (108532019): glycine receptor subunit alpha-1 isoform X1 [K05193]
ADRB2 (108532068): beta-2 adrenergic receptor [K04142]
HTR4 (108532069): 5-hydroxytryptamine receptor 4 isoform X1 [K04160]
NMUR2 (108532090): LOW QUALITY PROTEIN: neuromedin-U receptor 2 [K05053]
PPY (108532230): pancreatic prohormone isoform X1 [K05234]
PYY (108532231): peptide YY isoform X1 [K05233]
S1PR3 (108532237): sphingosine 1-phosphate receptor 3 [K04290]
VIPR1 (108532341): vasoactive intestinal polypeptide receptor 1 isoform X1 [K04589]
CCK (108532348): cholecystokinin [K05226]
ADCYAP1R1 (108532376): pituitary adenylate cyclase-activating polypeptide type I receptor isoform X1 [K04587]
GHRHR (108532387): growth hormone-releasing hormone receptor [K04584]
CHRM2 (108532444): muscarinic acetylcholine receptor M2 [K04130]
GABRR2 (108532629): gamma-aminobutyric acid receptor subunit rho-2 [K05190]
GABRR1 (108532633): gamma-aminobutyric acid receptor subunit rho-1 isoform X1 [K05190]
POMC (108532667): pro-opiomelanocortin [K05228]
UCN (108532712): urocortin [K23142]
TACR3 (108532829): neuromedin-K receptor [K04224]
LEPR (108532879): LOW QUALITY PROTEIN: leptin receptor [K05062]
INSL5 (108532962): insulin-like peptide INSL5 [K22001]
CRHR2 (108532984): corticotropin-releasing factor receptor 2 isoform X1 [K04579]
MC5R (108533081): melanocortin receptor 5 [K04203]
MC2R (108533098): adrenocorticotropic hormone receptor [K04200]
NPY4R (108533126): neuropeptide Y receptor type 4 [K04206]
ADRA1D (108533428): LOW QUALITY PROTEIN: alpha-1D adrenergic receptor [K04137]
NPFFR2 (108533953): LOW QUALITY PROTEIN: neuropeptide FF receptor 2 [K08375]
LYPD6 (108534021): ly6/PLAUR domain-containing protein 6 [K25367]
LYPD6B (108534023): ly6/PLAUR domain-containing protein 6B [K25368]
GLRA3 (108534052): glycine receptor subunit alpha-3 isoform X1 [K05195]
GCGR (108534112): glucagon receptor isoform X1 [K04583]
INSL3 (108534231): LOW QUALITY PROTEIN: insulin-like 3 [K21999]
108534255: LOW QUALITY PROTEIN: proteinase-activated receptor 4-like [K04236]
NPB (108534260): LOW QUALITY PROTEIN: neuropeptide B [K05267]
108534287: LOW QUALITY PROTEIN: proteinase-activated receptor 4-like [K04236]
108534334: trace amine-associated receptor 4-like [K05051]
TAAR5 (108534342): trace amine-associated receptor 5 [K05051]
108534343: LOW QUALITY PROTEIN: trace amine-associated receptor 3-like [K05051]
108534344: trace amine-associated receptor 2 [K05051]
TAAR1 (108534346): trace amine-associated receptor 1 [K05051]
108534349: LOW QUALITY PROTEIN: trace amine-associated receptor 6-like [K05051]
CHRM3 (108534413): muscarinic acetylcholine receptor M3 [K04131]
S1PR2 (108534479): sphingosine 1-phosphate receptor 2 [K04292]
P2RY11 (108534569): LOW QUALITY PROTEIN: P2Y purinoceptor 11 [K08387]
C3 (108534593): complement C3 [K03990]
PTGER3 (108534626): prostaglandin E2 receptor EP3 subtype isoform X1 [K04260]
PTGFR (108534641): LOW QUALITY PROTEIN: prostaglandin F2-alpha receptor [K04262]
NTS (108535047): LOW QUALITY PROTEIN: neurotensin/neuromedin N [K05235]
108535070: LOW QUALITY PROTEIN: vasopressin V2 receptor-like [K04228]
AVPR2 (108535071): vasopressin V2 receptor [K04228]
AVPR1B (108535121): vasopressin V1b receptor [K04227]
KISS1 (108535193): metastasis-suppressor KiSS-1 [K23140]
NTSR1 (108535260): neurotensin receptor type 1 [K04211]
NPBWR2 (108535261): neuropeptides B/W receptor type 2 [K08377]
HRH3 (108535270): histamine H3 receptor isoform X1 [K04151]
OGFR (108535283): opioid growth factor receptor [K27951]
108535298: neuronal acetylcholine receptor subunit alpha-4 [K04806]
OPRL1 (108535333): nociceptin receptor isoform X1 [K04216]
CALCRL (108535421): calcitonin gene-related peptide type 1 receptor [K04577]
PTH (108535511): parathyroid hormone isoform X1 [K05261]
CALCB (108535513): calcitonin gene-related peptide 2 [K12332]
CALCA (108535539): calcitonin isoform X1 [K12332]
AGTR2 (108535721): type-2 angiotensin II receptor [K04167]
GPR83 (108535755): probable G-protein coupled receptor 83 [K04210]
PTH2 (108535859): tuberoinfundibular peptide of 39 residues [K23143]
PAQR9 (108535879): progestin and adipoQ receptor family member 9 isoform X1 [K26170]
GABRB3 (108535964): gamma-aminobutyric acid receptor subunit beta-3 isoform X1 [K05181]
GABRG3 (108535966): gamma-aminobutyric acid receptor subunit gamma-3 [K05186]
GABRA5 (108535974): gamma-aminobutyric acid receptor subunit alpha-5 [K05175]
GABRD (108536032): gamma-aminobutyric acid receptor subunit delta isoform X1 [K05184]
P2RX6 (108536090): P2X purinoceptor 6 isoform X1 [K05221]
CHRM1 (108536133): muscarinic acetylcholine receptor M1 [K04129]
108536240: growth hormone [K05438]
108536264: growth hormone [K05438]
108536266: growth hormone [K05438]
108536269: growth hormone [K05438]
DRD2 (108536354): D(2) dopamine receptor isoform X1 [K04145]
HRH4 (108536901): histamine H4 receptor isoform X1 [K04152]
C5 (108537092): complement C5 [K03994]
NMB (108537122): LOW QUALITY PROTEIN: neuromedin-B [K05223]
GRIN3A (108537157): glutamate receptor ionotropic, NMDA 3A isoform X1 [K05213]
SSTR2 (108537341): somatostatin receptor type 2 [K04218]
GALR2 (108537373): galanin receptor type 2 isoform X1 [K04231]
GRIN2C (108537403): glutamate receptor ionotropic, NMDA 2C isoform X1 [K05211]
PNOC (108537415): prepronociceptin isoform X1 [K25696]
CHRNA2 (108537584): LOW QUALITY PROTEIN: neuronal acetylcholine receptor subunit alpha-2 [K04804]
ADRA1A (108537638): alpha-1A adrenergic receptor isoform X1 [K04135]
GNRH1 (108537806): progonadoliberin-1 isoform X1 [K05252]
AGT (108537839): LOW QUALITY PROTEIN: angiotensinogen [K09821]
KISS1R (108537876): LOW QUALITY PROTEIN: kiSS-1 receptor [K08374]
GRIN3B (108537879): LOW QUALITY PROTEIN: glutamate receptor ionotropic, NMDA 3B [K05214]
FSHR (108537919): follicle-stimulating hormone receptor isoform X1 [K04247]
AVPR1A (108537929): vasopressin V1a receptor [K04226]
ADRA1B (108537942): alpha-1B adrenergic receptor isoform X1 [K04136]
CHRNA3 (108537978): neuronal acetylcholine receptor subunit alpha-3 isoform X1 [K04805]
CHRNA5 (108537979): neuronal acetylcholine receptor subunit alpha-5 isoform X1 [K04807]
CHRNB4 (108537980): neuronal acetylcholine receptor subunit beta-4 [K04815]
GAL (108538176): galanin peptides [K05244]
CHRNG (108538245): acetylcholine receptor subunit gamma isoform X1 [K04818]
CHRND (108538247): acetylcholine receptor subunit delta isoform X1 [K04816]
HTR2B (108538319): 5-hydroxytryptamine receptor 2B isoform X1 [K04157]
NMUR1 (108538343): LOW QUALITY PROTEIN: neuromedin-U receptor 1 [K05052]
HTR1D (108538396): 5-hydroxytryptamine receptor 1D [K04153]
CNR2 (108538462): cannabinoid receptor 2 [K04278]
CGA (108538506): glycoprotein hormones alpha chain [K08522]
108538515: LOW QUALITY PROTEIN: neuromedin-B receptor-like [K04168]
TAC4 (108538689): tachykinin-4 [K05241]
ADRA2A (108538806): LOW QUALITY PROTEIN: alpha-2A adrenergic receptor [K04138]
GABBR2 (108539121): gamma-aminobutyric acid type B receptor subunit 2 [K04615]
GRM5 (108539155): metabotropic glutamate receptor 5 isoform X1 [K04604]
GRM6 (108539295): LOW QUALITY PROTEIN: metabotropic glutamate receptor 6 [K04608]
ADM2 (108539428): ADM2 [K25343]
SPX (108539727): spexin [K25694]
IAPP (108539738): islet amyloid polypeptide [K08039]
GRM2 (108539926): metabotropic glutamate receptor 2 isoform X1 [K04605]
TMEM97 (108539943): transmembrane protein 97 isoform X1 [K26171]
S1PR5 (108539979): sphingosine 1-phosphate receptor 5 [K04295]
C5AR1 (108540047): C5a anaphylatoxin chemotactic receptor 1 [K04010]
GABRG2 (108540048): gamma-aminobutyric acid receptor subunit gamma-2 isoform X1 [K05186]
GABRA1 (108540049): gamma-aminobutyric acid receptor subunit alpha-1 [K05175]
GABRA6 (108540050): gamma-aminobutyric acid receptor subunit alpha-6 [K05175]
GABRB2 (108540051): gamma-aminobutyric acid receptor subunit beta-2 isoform X1 [K05181]
PTH2R (108540337): parathyroid hormone 2 receptor isoform X1 [K04586]
GHSR (108540408): growth hormone secretagogue receptor type 1 [K04284]
GABRG1 (108540611): gamma-aminobutyric acid receptor subunit gamma-1 [K05186]
GABRA2 (108540612): gamma-aminobutyric acid receptor subunit alpha-2 [K05175]
ADORA2A (108540662): adenosine receptor A2a [K04266]
MCHR2 (108540675): melanin-concentrating hormone receptor 2 [K05054]
GABRR3 (108540758): gamma-aminobutyric acid receptor subunit rho-3 [K05190]
LTB4R2 (108540943): leukotriene B4 receptor 2 [K04297]
LTB4R (108540947): leukotriene B4 receptor 1 [K04296]
PRLH (108540970): prolactin-releasing peptide [K05269]
GRP (108541044): gastrin-releasing peptide isoform X1 [K05224]
GRIN2A (108541249): glutamate receptor ionotropic, NMDA 2A isoform X1 [K05209]
GCG (108541419): glucagon [K05259]
108541512: trypsin-like isoform X1 [K01312; EC 3.4.21.4]
EDN1 (108541613): endothelin-1 [K16366]
EDN3 (108541617): endothelin-3 [K05227]
GPR156 (108541744): probable G-protein coupled receptor 156 isoform X1 [K04617]
TRHR (108541827): thyrotropin-releasing hormone receptor [K04282]
SCTR (108542115): secretin receptor isoform X1 [K04588]
OPRM1 (108542179): mu-type opioid receptor isoform X1 [K04215]
GRIK3 (108542210): glutamate receptor ionotropic, kainate 3 isoform X1 [K05203]
PATE2 (108542351): prostate and testis expressed protein 2 isoform X1 [K25370]
PATE1 (108542352): prostate and testis expressed protein 1 [K25370]
PATE3 (108542353): prostate and testis expressed protein 3 [K25370]
PATE4 (108542354): prostate and testis expressed protein 4 [K25370]
ADRB1 (108542470): LOW QUALITY PROTEIN: beta-1 adrenergic receptor [K04141]
GRIN1 (108542864): glutamate receptor ionotropic, NMDA 1 isoform X1 [K05208]
GPHA2 (108543039): glycoprotein hormone alpha-2 [K25483]
THRB (108543078): thyroid hormone receptor beta isoform X1 [K08362]
PMCH (108543133): pro-MCH [K05229]
CCKBR (108543233): gastrin/cholecystokinin type B receptor isoform X1 [K04195]
VIP (108543339): VIP peptides [K05264]
SCT (108543516): secretin [K05263]
C3AR1 (108543699): C3a anaphylatoxin chemotactic receptor [K04009]
CHRNA10 (108543752): neuronal acetylcholine receptor subunit alpha-10 [K04811]
P2RY2 (108543780): LOW QUALITY PROTEIN: P2Y purinoceptor 2 [K04269]
P2RY6 (108543787): LOW QUALITY PROTEIN: P2Y purinoceptor 6 [K04272]
PRLR (108543799): prolactin receptor [K05081]
SLURP1 (108544155): secreted Ly-6/uPAR-related protein 1 [K23681]
LYNX1 (108544173): Ly-6/neurotoxin-like protein 1 [K25369]
SLURP2 (108544174): secreted Ly-6/uPAR-related protein 2 [K23682]
GPHB5 (108544293): glycoprotein hormone beta-5 [K25484]
SSTR1 (108544348): LOW QUALITY PROTEIN: somatostatin receptor type 1 [K04217]
P2RX2 (108544495): P2X purinoceptor 2 [K05216]
PTGER4 (108544748): prostaglandin E2 receptor EP4 subtype [K04261]
LEP (108544847): leptin [K05424]
OPRK1 (108544890): kappa-type opioid receptor [K04214]
HTR7 (108544933): 5-hydroxytryptamine receptor 7 isoform X1 [K04163]
108544981: 5-hydroxytryptamine receptor 5B-like [K04161]

[Compounds on the reference map, across all species]
ATP; ADP; UDP; L-Glutamate; Glycine; L-Aspartate; UTP; beta-Alanine; Adenosine; Taurine; 4-Aminobutanoate; Histamine; Tryptamine; Progesterone; Tyramine; L-Cysteate; L-Noradrenaline; Prostaglandin E2; Prostaglandin F2alpha; 1-Acyl-sn-glycerol 3-phosphate; Prostaglandin D2; Cortisol; Serotonin; L-Adrenaline; Sphinganine 1-phosphate; Prostaglandin I2; Morphine; Melatonin; Thyroxine; Acetylcholine; Leukotriene B4; Leukotriene C4; Thromboxane A2; Triiodothyronine; Dopamine; Octopamine; 2-Acetyl-1-alkyl-sn-glycero-3-phosphocholine; Porphyrin; Leukotriene D4; Leukotriene E4; Sphingosine 1-phosphate; Lipoxin A4; Calcitonin; Anandamide; N-Acetylaspartylglutamate; N-Arachidonyldopamine; N-Oleoyldopamine; 2-Arachidonoylglycerol; Endomorphin-1; Endomorphin-2; Bombesin; L-Homocysteic acid; Palmitoylethanolamide
